One subsystem of EMBL GEMs Belliella pelovolcani DSM 46698, a genome-scale metabolic model of Belliella pelovolcani DSM 46698: 17 reactions and 25 genes.
The model file names no subsystems; reactions are grouped by the subsystem or pathway that their identifiers have in BiGG, VMH, KEGG or MetaCyc, so a group may be only a fragment of its pathway.

reaction | equation | compartment | EC | gene rule | PMID
Alcohol dehydrogenase (ethanol, NADP) | Ethanol + NADP+ <=> Acetaldehyde + H+ + NADPH | cytosol | 1.1.1.1, 1.1.1.184, 1.1.1.2 | WP_076499777.1 | -
Enolase | D-Glycerate 2-phosphate <=> H2O + Phosphoenolpyruvate | cytosol | 4.2.1.11 | WP_076501191.1 | -
Pyruvate kinase | ADP + H+ + Phosphoenolpyruvate => ATP + Pyruvate | cytosol | 2.7.1.40 | WP_076499309.1 or WP_076499312.1 | -
Glycine-cleavage complex | NAD+ + Dihydrolipolprotein => H+ + NADH + Lipoylprotein | cytosol | 1.8.1.4 | WP_076502578.1 | -
Hexokinase (D-glucose:ATP) | ATP + D-Glucose => ADP + D-Glucose 6-phosphate + H+ | cytosol | 2.7.1.2 | WP_076499723.1 or WP_076501687.1 | -
Glucose-6-phosphate isomerase | D-Glucose 6-phosphate <=> D-Fructose 6-phosphate | cytosol | 5.3.1.9 | WP_076502662.1 | -
Phosphofructokinase | ATP + D-Fructose 6-phosphate => ADP + D-Fructose 1,6-bisphosphate + H+ | cytosol | 2.7.1.11 | WP_076501522.1 or WP_076501933.1 | -
Fructose-bisphosphate aldolase | D-Fructose 1,6-bisphosphate <=> Dihydroxyacetone phosphate + Glyceraldehyde 3-phosphate | cytosol | 4.1.2.13 | WP_076501564.1 or WP_076501929.1 | -
Triose-phosphate isomerase | Dihydroxyacetone phosphate <=> Glyceraldehyde 3-phosphate | cytosol | 5.3.1.1 | WP_076498452.1 or WP_076500221.1 | -
Glyceraldehyde-3-phosphate dehydrogenase | Glyceraldehyde 3-phosphate + NAD+ + Phosphate <=> 3-Phospho-D-glyceroyl phosphate + H+ + NADH | cytosol | 1.2.1.59 | WP_076501790.1 or WP_076502967.1 | -
Phosphoglycerate kinase | 3-Phospho-D-glycerate + ATP <=> 3-Phospho-D-glyceroyl phosphate + ADP | cytosol | 2.7.2.3 | WP_076500221.1 | -
Fructose-bisphosphatase | D-Fructose 1,6-bisphosphate + H2O => D-Fructose 6-phosphate + Phosphate | cytosol | 3.1.3.11 | WP_076497441.1 | -
PEPCK re | GTP + Oxaloacetate => CO2 + GDP + Phosphoenolpyruvate | cytosol | 4.1.1.32 | WP_076502691.1 | -
Phosphoglycerate mutase | D-Glycerate 2-phosphate <=> 3-Phospho-D-glycerate | cytosol | 5.4.2.12 | WP_076498455.1 or WP_076502281.1 or WP_076502382.1 or WP_076502393.1 | -
Glycogen phosphorylase | Glycogen + Phosphate => D-Glucose 1-phosphate | cytosol | - | WP_076498131.1 | -
Glucose-1-phosphate adenylyltransferase | ATP + D-Glucose 1-phosphate + H+ => ADPglucose + Diphosphate | cytosol | 2.7.7.27 | - | -
Glycogen synthase (ADPGlc) | ADPglucose => ADP + Glycogen + H+ | cytosol | 2.4.1.21 | WP_076498111.1 or WP_076498425.1 | -

Subsystem: Glycolysis / Gluconeogenesis